Styrene degradation - Weissella hellenica
KEGG pathway whe00643
Organism: Weissella hellenica (Prokaryotes > Bacteria > Bacilli > Weissella)
Projected from a reference pathway through KEGG orthologs, so not all of it need apply to this organism.
Class: Metabolism > Xenobiotics biodegradation and metabolism

Reactions:
* Acrylamide => Acrylic acid. Acrylic acid + Ammonia <=> Acrylamide + H2O (R05551, EC 3.5.1.4). Catalysed by amidase: EFA59_00370.
* 3-Vinylcatechol => 2-Hydroxy-6-oxoocta-2,4,7-trienoate. 3-Vinylcatechol + Oxygen <=> 2-Hydroxy-6-oxoocta-2,4,7-trienoate (R05404, EC 1.13.11.2). Catalysed by catechol 2,3-dioxygenase: EFA59_01095.
* 2-Phenylacetamide => Phenylacetic acid. 2-Phenylacetamide + H2O <=> Phenylacetic acid + Ammonia (R02540, EC 3.5.1.4). Catalysed by amidase: EFA59_00370.
